KDO(2)-lipid A biosynthesis in Salmonella enterica subsp. enterica serovar Typhimurium

Class: Glycolipid biosynthesis. Proteins placed by automatic annotation (unreviewed entries).

Sub-pathway: KDO(2)-lipid A from CMP-3-deoxy-D-manno-octulosonate and lipid IV(A)
Step 4 of 4: acyl-Kdo2-lipid IVA acyltransferase (EC 2.3.1.243). Genes: msbB (AAB27_10140, Q7BUG2)
  an alpha-Kdo-(2->4)-alpha-Kdo-(2->6)-(acyl)-lipid IVA + a fatty acyl-[ACP] = an alpha-Kdo-(2->4)-alpha-Kdo-(2->6)-lipid A + holo-[ACP] [RHEA:69400]
